DUMP biosynthesis in Bifidobacterium cebidarum

Class: Pyrimidine metabolism. Proteins placed by automatic annotation (unreviewed entries).

Sub-pathway: dUMP from dCTP
Step 1 of 1: dCTP deaminase (dUMP-forming) (EC 3.5.4.30). Genes: dcd (F7D08_1780, A0A6I1GDZ5)
  dCTP + 2 H2O = dUMP + NH4(+) + diphosphate [RHEA:19205]

Sub-pathway: dUMP from dCTP (dUTP route)
Step 2 of 2: dUTP diphosphatase (EC 3.6.1.23). Genes: dut (F7D08_1371, A0A6I1GNF5)
  dUTP + H2O = dUMP + diphosphate + H(+) [RHEA:10248]
